Siroheme biosynthesis in Pedococcus cremeus

Class: Porphyrin-containing compound metabolism. Proteins placed by automatic annotation (unreviewed entries).

Sub-pathway: sirohydrochlorin from precorrin-2
Step 1 of 1: precorrin-2 dehydrogenase (EC 1.3.1.76). Genes: SAMN05216199_3242 (A0A1H9WYU3)
  precorrin-2 + NAD(+) = sirohydrochlorin + NADH + 2 H(+) [RHEA:15613]
